FMN biosynthesis in Nocardioides scoriae

Class: Cofactor biosynthesis. Proteins placed by automatic annotation (unreviewed entries).

Sub-pathway: FMN from riboflavin (ATP route)
Step 1 of 1: riboflavin kinase (EC 2.7.1.26); FAD synthase (EC 2.7.7.2). Genes: SAMN04488570_0025 (A0A1H1L361)
  riboflavin + ATP = FMN + ADP + H(+) [RHEA:14357]
  FMN + ATP + H(+) = FAD + diphosphate [RHEA:17237]
